Organism: Brassica napus
Source: MapMan bin assignment (PLAZA 5.0)

Genes assigned to this bin (2):
- A05p07890
- C04p09540

MapMan bin: Protein biosynthesis > organelle machinery > plastidial ribosome > small ribosomal subunit proteome > component psPSRP4
Identifier: 17.7.2.2.24
Parent bin: Protein biosynthesis > organelle machinery > plastidial ribosome > small ribosomal subunit proteome
